Organism: Cytospora schulzeri. Proteins placed by automatic annotation (unreviewed entries).

Sub-pathway: 3,4-dihydroxybenzoate from 3-dehydroquinate
Step 1 of 2: 3-dehydroquinate dehydratase (EC 4.2.1.10). Genes: qutE (VMCG_04852, A0A423WN52)
  3-dehydroquinate = 3-dehydroshikimate + H2O [RHEA:21096]

Pathway: 3,4-dihydroxybenzoate biosynthesis (aromatic compound metabolism) in Cytospora schulzeri.
